# Sulfur relay system - Ligilactobacillus faecis
KEGG pathway lfd04122
Organism: Ligilactobacillus faecis (Prokaryotes > Bacteria > Bacilli > Ligilactobacillus)
The steps and any description are KEGG's general ones. This genome's genes are matched to them by orthology.
Class: Genetic Information Processing > Folding, sorting and degradation

Ubiquitin and ubiquitin-like proteins (Ubls) are signalling messengers that control many cellular functions, such as cell proliferation, apoptosis, and DNA repair. It is suggested that Ub-protein modification evolved from prokaryotic sulfurtransfer systems. Molybdenum cofactor (Moco) and thiamin are sulfur-containing cofactors whose biosynthesis includes a key sulfur transfer step that uses unique sulfur carrier proteins, MoaD and ThiS. Ubiquitin, MoaD, and ThiS are all structurally related proteins whose C-termini are activated through adenylation by homologous E1-like enzymes. s2T biosynthesis may share similar chemistry with Moco and thiamin synthesis. In Saccharomyces cerevisiae, Urm1 and Uba4 function as part of a ubl protein conjugation system, though they have sequence homology to bacterial sulfur-transfer enzymes and the ability to function in sulfur transfer.

## Interactions and regulation (reference wiring, genes placed by orthology)
- QFX10_10390 [iscS]/QFX10_10560 [iscS] activates thiI.

## Genes
- QFX10_10390: cysteine desulfurase family protein [K04487; EC 2.8.1.7]
- QFX10_10560: cysteine desulfurase family protein [K04487; EC 2.8.1.7]
- mnmA (QFX10_10380): tRNA 2-thiouridine(34) synthase MnmA [K00566; EC 2.8.1.13]
- thiI (QFX10_10555): tRNA 4-thiouridine(8) synthase ThiI [K03151; EC 2.8.1.4]
